Biotin metabolism in Tetrahymena thermophila (strain SB210)
Subsystem of Path2Models BMID000000141145, a genome-scale metabolic model of Tetrahymena thermophila (strain SB210). It holds 4 reactions and 3 genes.
The model assigns no subsystems; reactions are grouped by the KEGG pathway of their KEGG reaction, so a group may be only a fragment of its pathway. Arrows are two-way because the pipeline did not curate directions.

reaction | equation | compartment | EC | gene rule | PMID
MNXR48741_i: Biotinyl-5'-AMP:apo-[carboxylase] ligase (AMP-forming) | H(+) + AMP + Holo-[carboxylase] <=> biotinyl-5'-AMP + Apo-[carboxylase] | intracellular | 6.3.4.10, 6.3.4.11, 6.3.4.15, 6.3.4.9 | TTHERM_01005310 or TTHERM_01151480 | -
MNXR934_i: biotin:CoA ligase (AMP-forming) | H(+) + ATP + biotin <=> diphosphate(3-) + biotinyl-5'-AMP | intracellular | 6.2.1.11, 6.3.4.10, 6.3.4.11, 6.3.4.15, 6.3.4.9 | TTHERM_01005310 or TTHERM_01151480 | -
MNXR61371_i: glutaryl-[acp]-methyl-ester:malonyl-[acyl-carrier protein] C-acyltransferase (decarboxylating) | CO(2) + holo-[acyl-carrier protein] + 3-Ketopimeloyl-[acp] methyl ester <=> carboxyacetyl-[acyl-carrier protein] + Glutaryl-[acp] methyl ester | intracellular | 2.3.1.179, 2.3.1.41 | TTHERM_00192050 | -
MNXR61367_i: malonyl-[acyl-carrier protein]-methyl-ester:malonyl-[acyl-carrier protein] C-acyltransferase | CO(2) + holo-[acyl-carrier protein] + 3-Ketoglutaryl-[acp] methyl ester <=> carboxyacetyl-[acyl-carrier protein] + Malonyl-[acp] methyl ester | intracellular | 2.3.1.179, 2.3.1.41 | TTHERM_00192050 | -

Genes: TTHERM_01005310, TTHERM_01151480, TTHERM_00192050